L-methionine biosynthesis via de novo pathway in Cohnella terricola

Class: Amino-acid biosynthesis. Proteins placed by automatic annotation (unreviewed entries).

Sub-pathway: L-homoserine from L-aspartate
Step 1 of 3: aspartate kinase (EC 2.7.2.4). Genes: dapG (FPZ45_17705, A0A559JCK0), FPZ45_02345 (A0A559JX30)
  L-aspartate + ATP = 4-phospho-L-aspartate + ADP [RHEA:23776]
Step 3 of 3: homoserine dehydrogenase (EC 1.1.1.3). Genes: FPZ45_00225 (A0A559JW03)
  L-homoserine + NADP(+) = L-aspartate 4-semialdehyde + NADPH + H(+) [RHEA:15761]

Sub-pathway: L-methionine from L-homocysteine (MetE route)
Step 1 of 1: 5-methyltetrahydropteroyltriglutamate--homocysteine S-methyltransferase (EC 2.1.1.14). Genes: metE (FPZ45_06080, A0A559JQ52)
  5-methyltetrahydropteroyltri-L-glutamate + L-homocysteine = tetrahydropteroyltri-L-glutamate + L-methionine [RHEA:21196]

Sub-pathway: L-methionine from L-homocysteine (MetH route)
Step 1 of 1: methionine synthase (EC 2.1.1.13). Genes: metH (FPZ45_07635, A0A559JR03)
  (6S)-5-methyl-5,6,7,8-tetrahydrofolate + L-homocysteine = (6S)-5,6,7,8-tetrahydrofolate + L-methionine [RHEA:11172]

Sub-pathway: O-acetyl-L-homoserine from L-homoserine
Step 1 of 1: homoserine O-acetyltransferase (EC 2.3.1.31). Genes: metA (FPZ45_16745, A0A559JEP3)
  L-homoserine + acetyl-CoA = O-acetyl-L-homoserine + CoA [RHEA:13701]
